7,8-dihydroneopterin triphosphate biosynthesis in Chryseobacterium shigense

Class: Cofactor biosynthesis. Proteins placed by automatic annotation (unreviewed entries).

Sub-pathway: 7,8-dihydroneopterin triphosphate from GTP
Step 1 of 1: GTP cyclohydrolase I (EC 3.5.4.16). Genes: folE (SAMN05421639_103133, A0A1N7ID34), folE (HNP36_002915, A0A841NEW5)
  GTP + H2O = 7,8-dihydroneopterin 3'-triphosphate + formate + H(+) [RHEA:17473]
